Organism: Oryza brachyantha
Source: MapMan bin assignment (PLAZA 5.0)

Synthase (3):
LOC102705851, OB01G35930, OB05G32700

MapMan bin: Lipid metabolism > glycerolipid biosynthesis > phosphatidylserine > base-exchange pathway
Identifier: 5.2.6.1
Parent bin: Lipid metabolism > glycerolipid biosynthesis > phosphatidylserine
Child terms with annotated genes: Lipid metabolism > glycerolipid biosynthesis > phosphatidylserine > base-exchange pathway > base-exchange-type phosphatidylserine synthase (3)
